# Integrin signaling - Lagopus muta (rock ptarmigan)
KEGG pathway lmut04518
Organism: Lagopus muta (rock ptarmigan) (Eukaryotes > Animals > Birds > Galliformes)
Projected from a reference pathway through KEGG orthologs, so not all of it need apply to this organism.

Interactions and regulation (reference wiring, genes placed by orthology)
* LAMC3 group (LAMC3, LAMB4, LAMA2, LAMA1, LAMA3, LAMA5, LAMA4, LAMB1, LAMB3, LAMC1, LAMC2) activates ITGB1.
* VCAM1 activates the complex of ITGA9 + ITGB1.
* FN1 activates ITGB1.
* FN1 activates the complex of ITGAV + ITGB1.
* COL1A2 group (COL1A2, COL2A1, COL4A2, COL4A1, COL4A4, COL4A3, COL4A6, COL4A5, COL6A6, COL6A2, COL6A1, COL6A3, COL9A1, COL9A3, 125687674 [COL1A], 125703995 [COL9A]) activates the complex of ITGB1 + ITGA1.
* LAMC3 group activates the complex of ITGB1 + ITGA1.
* COL1A2 group activates the complex of ITGA2 + ITGB1.
* LAMC3 group activates the complex of ITGA2 + ITGB1.
* CHAD activates the complex of ITGA2 + ITGB1.
* RELN activates ITGB1.
* COMP group (COMP, THBS4, THBS2, THBS1) activates ITGB1.
* LAMC3 group activates the complex of ITGB1 + ITGA6.
* SPP1 activates the complex of ITGA9 + ITGB1.
* TNXB group (TNXB, TNR, TNN, TNC) activates the complex of ITGA9 + ITGB1.
* VCAM1 activates the complex of ITGB1 + ITGA4.
* MADCAM1 activates the complex of ITGB1 + ITGA4.
* C3 activates ITGB2.
* FGA/FGB/FGG activates ITGB2.
* FN1 activates the complex of ITGA8 + ITGB1.
* VTN activates the complex of ITGA8 + ITGB1.
* TNXB group activates the complex of ITGA8 + ITGB1.
* FBN1 activates ITGB1.
* SPP1 activates ITGB1.
* COMP group activates ITGB1.
* SPP1 activates the complex of ITGAV + ITGB1.
* VTN activates the complex of ITGAV + ITGB1.
* VTN activates the complex of ITGAV + ITGB3.
* FN1 activates the complex of ITGAV + ITGB3.
* VWF activates the complex of ITGAV + ITGB3.
* SPP1 activates the complex of ITGAV + ITGB3.
* COL1A2 group activates ITGB1.
* COL1A2 group activates the complex of ITGA11 + ITGB1.
* LAMC3 group activates the complex of ITGB1 + ITGA7.
* LAMC3 group activates the complex of ITGA6 + ITGB4.
* FN1 activates ITGA4.
* FN1 activates the complex of ITGB1 + ITGA4.
* SPP1 activates the complex of ITGB1 + ITGA4.
* COMP group activates the complex of ITGB1 + ITGA4.
* MADCAM1 activates ITGA4.
* VCAM1 activates ITGA4.
* C3 activates ITGB2.
* FGA/FGB/FGG activates ITGB2.
* VCAM1 activates ITGB2.
* FGA/FGB/FGG activates ITGB2.
* The complex of NPNT + FREM1/FREM2 + FRAS1 activates the complex of ITGA8 + ITGB1.
* FN1 activates the complex of ITGA2B + ITGB3.
* VWF activates the complex of ITGA2B + ITGB3.
* COMP group activates the complex of ITGA2B + ITGB3.
* FGA/FGB/FGG activates the complex of ITGA2B + ITGB3.
* COMP group activates the complex of ITGAV + ITGB3.
* VTN activates the complex of ITGAV + ITGB5.
* IBSP activates the complex of ITGAV + ITGB5.
* SPP1 activates the complex of ITGAV + ITGB5.
* DMP1 activates the complex of ITGAV + ITGB3.
* FGA/FGB/FGG activates the complex of ITGAV + ITGB3.
* SPP1 activates ITGA4.
* FN1 activates ITGB2.
* VTN activates the complex of ITGA2B + ITGB3.
* FN1 activates the complex of ITGB6 + ITGAV.
* TNXB group activates the complex of ITGB6 + ITGAV.
* FN1 activates the complex of ITGB8 + ITGAV.
* CHAD group (LAMC3, CHAD, COL1A2, COL2A1, COL4A2, COL4A1, COL4A4, COL4A3, COL4A6, COL4A5, COL6A6, COL6A2, COL6A1, COL6A3, COL9A1, COL9A3, COMP, THBS4, THBS2, FREM1, FREM2, DMP1, FBN1, FGA, FGB, FGG, LAMB4, FN1, NPNT, LAMA2, LAMA1, TNXB, TNR, TNN, TNC, IBSP, LAMA3, LAMA5, LAMA4, LAMB1, LAMB3, LAMC1, LAMC2, RELN, SPP1, THBS1, C3, VCAM1, VTN, VWF, FRAS1, MADCAM1, CDH1, 125687674 [COL1A], 125703995 [COL9A]) activates the complex of ITGB1 group (ITGB1, ITGB2, ITGB3, ITGB4, ITGB5, ITGB6, ITGB8) + ITGA11 group (ITGA11, ITGA6, ITGA1, ITGA2, ITGA2B, ITGA4, ITGA7, ITGA9, ITGAV, ITGA8).
* The complex of ITGB1 group + ITGA11 group activates FLNB, TLN1/TLN2, VCL, PXN, ACTN1, FERMT2/FERMT1, the complex of PARVA/PARVB/PARVG + LIMS1/LIMS2 + ILK, PTK2 and SRC.
* PXN activates ACTB/ACTG1/125698094 [ACTB_G1].
* VCL activates ACTB/ACTG1/125698094 [ACTB_G1].
* TLN1/TLN2 activates ACTB/ACTG1/125698094 [ACTB_G1].
* FLNB activates ACTB/ACTG1/125698094 [ACTB_G1].
* The complex of PARVA/PARVB/PARVG + LIMS1/LIMS2 + ILK activates ACTB/ACTG1/125698094 [ACTB_G1] and ARHGEF6.
* ARHGEF6 activates RAC1/RAC2/RAC3 and CDC42.
* CDC42 indirectly activates ACTB/ACTG1/125698094 [ACTB_G1].
* RAC1/RAC2/RAC3 indirectly activates ACTB/ACTG1/125698094 [ACTB_G1].
* ACTN1 activates ACTB/ACTG1/125698094 [ACTB_G1].
* SRC activates PIK3R2 group (PIK3R2, PIK3R1, PIK3R3, PIK3CA, PIK3CB, PIK3CD).
* PIK3R2 group indirectly activates AKT3/AKT1.
* AKT3/AKT1 activates MTOR by phosphorylation.
* PTK2 activates PIK3R2 group.
* ILK inhibits GSK3B by phosphorylation.
* ILK activates AKT3/AKT1 by phosphorylation.
* GSK3B inhibits CTNNB1 by phosphorylation.
* CTNNB1 indirectly activates CCND1/CCND2/CCND3.
* EGF group (EGF, VEGFC, VEGFD, HGF, IGF1, PDGFA, PDGFB, PGF, PDGFD, PDGFC, VEGFA) activates EGFR group (EGFR, ERBB2, FLT1, FLT4, IGF1R, KDR, MET, PDGFRA, PDGFRB, 125699943 [FLT1]).
* EGFR group binds NCK2.
* NCK2 binds LIMS1/LIMS2.

Genes
* PIK3CA (125697457): phosphatidylinositol 4,5-bisphosphate 3-kinase catalytic subunit alpha isoform [K00922; EC 2.7.1.153]
* PIK3CB (125697863): phosphatidylinositol 4,5-bisphosphate 3-kinase catalytic subunit beta isoform isoform X1 [K00922; EC 2.7.1.153]
* PIK3CD (125703469): phosphatidylinositol 4,5-bisphosphate 3-kinase catalytic subunit delta isoform [K00922; EC 2.7.1.153]
* CTNNB1 (125696039): catenin beta-1 [K02105]
* PIK3R2 (125685084): phosphatidylinositol 3-kinase regulatory subunit beta [K02649]
* PIK3R1 (125686542): phosphatidylinositol 3-kinase regulatory subunit alpha isoform X1 [K02649]
* PIK3R3 (125694122): phosphatidylinositol 3-kinase regulatory subunit gamma isoform X1 [K02649]
* GSK3B (125691796): glycogen synthase kinase-3 beta isoform X1 [K03083; EC 2.7.11.26]
* VWF (125688435): von Willebrand factor isoform X1 [K03900]
* FGA (125692362): fibrinogen alpha chain [K03903]
* FGB (125692424): fibrinogen beta chain [K03904]
* FGG (125692458): fibrinogen gamma chain [K03905]
* C3 (125687481): complement C3 [K03990]
* EGF (125692196): pro-epidermal growth factor [K04357]
* PDGFA (125700597): platelet-derived growth factor subunit A isoform X1 [K04359]
* EGFR (125696492): epidermal growth factor receptor isoform X1 [K04361; EC 2.7.10.1]
* PDGFRA (125692539): platelet-derived growth factor receptor alpha isoform X1 [K04363; EC 2.7.10.1]
* RAC1 (125700553): ras-related C3 botulinum toxin substrate 1 [K04392]
* CDC42 (125703287): cell division control protein 42 homolog isoform X1 [K04393]
* AKT3 (125689872): RAC-gamma serine/threonine-protein kinase [K04456; EC 2.7.11.1]
* AKT1 (125694568): RAC-alpha serine/threonine-protein kinase [K04456; EC 2.7.11.1]
* CCND1 (125694598): G1/S-specific cyclin-D1 [K04503]
* COMP (125685127): cartilage oligomeric matrix protein [K04659]
* THBS4 (125687071): thrombospondin-4 isoform X1 [K04659]
* THBS2 (125689534): thrombospondin-2 [K04659]
* ERBB2 (125684537): LOW QUALITY PROTEIN: receptor tyrosine-protein kinase erbB-2 [K05083; EC 2.7.10.1]
* IGF1R (125698369): insulin-like growth factor 1 receptor isoform X1 [K05087; EC 2.7.10.1]
* PDGFRB (125700002): platelet-derived growth factor receptor beta [K05089; EC 2.7.10.1]
* FLT1 (125688091): vascular endothelial growth factor receptor 1 [K05096; EC 2.7.10.1]
* 125699943: vascular endothelial growth factor receptor kdr-like isoform X1 [K05096; EC 2.7.10.1]
* FLT4 (125700265): vascular endothelial growth factor receptor 3 isoform X1 [K05097; EC 2.7.10.1]
* KDR (125692121): vascular endothelial growth factor receptor 2 [K05098; EC 2.7.10.1]
* MET (125694049): hepatocyte growth factor receptor [K05099; EC 2.7.10.1]
* VEGFA (125689415): vascular endothelial growth factor A isoform X1 [K05448]
* VEGFC (125691946): LOW QUALITY PROTEIN: vascular endothelial growth factor C [K05449]
* VEGFD (125700947): vascular endothelial growth factor D isoform X1 [K05449]
* PDGFD (125689229): platelet-derived growth factor D isoform X1 [K05450]
* PDGFC (125691815): platelet-derived growth factor C isoform X1 [K05450]
* IGF1 (125700329): insulin-like growth factor I [K05459]
* HGF (125687996): hepatocyte growth factor isoform X1 [K05460]
* LAMC1 (125693239): laminin, gamma 1 [K05635]
* LAMB1 (125693509): laminin, beta 1 [K05636]
* LAMA2 (125689678): laminin, alpha 1/2 [K05637]
* LAMA1 (125690325): laminin, alpha 1/2 [K05637]
* CDH1 (125699326): cadherin-1 isoform X1 [K05689]
* 125698094: actin, cytoplasmic type 5 [K05692]
* ACTB (125700634): actin, cytoplasmic 1 [K05692]
* ACTG1 (125702361): LOW QUALITY PROTEIN: actin, cytoplasmic 2 [K05692]
* ACTN1 (125694643): alpha-actinin-1 isoform X1 [K05699]
* VCL (125693504): vinculin isoform X1 [K05700]
* SRC (125701451): proto-oncogene tyrosine-protein kinase Src isoform X1 [K05704; EC 2.7.10.2]
* FN1 (125696592): fibronectin isoform X1 [K05717]
* ITGB1 (125696521): integrin beta-1 isoform X1 [K05719]
* PTK2 (125691260): focal adhesion kinase 1 isoform X1 [K05725; EC 2.7.10.2]
* ARHGEF6 (125699715): rho guanine nucleotide exchange factor 6 isoform X1 [K05729]
* PXN (125701897): paxillin [K05760]
* 125687674: collagen type I alpha [K06236]
* COL1A2 (125695905): collagen type I alpha [K06236]
* COL4A2 (125688193): collagen alpha-2(IV) chain [K06237]
* COL4A1 (125688194): collagen alpha-1(IV) chain isoform X1 [K06237]
* COL4A4 (125697841): collagen alpha-4(IV) chain [K06237]
* COL4A3 (125697842): collagen alpha-3(IV) chain isoform X1 [K06237]
* COL4A6 (125699910): collagen alpha-6(IV) chain [K06237]
* COL4A5 (125699911): collagen alpha-5(IV) chain [K06237]
* COL6A6 (125696466): collagen alpha-6(VI) chain [K06238]
* COL6A2 (125696841): collagen alpha-2(VI) chain isoform X1 [K06238]
* COL6A1 (125696961): collagen alpha-1(VI) chain [K06238]
* COL6A3 (125697229): collagen alpha-3(VI) chain isoform X1 [K06238]
* LAMA3 (125691425): laminin, alpha 3/5 [K06240]
* LAMA5 (125701434): laminin, alpha 3/5 [K06240]
* LAMA4 (125688912): laminin, alpha 4 [K06241]
* LAMB3 (125684158): laminin, beta 3 [K06244]
* LAMB4 (125693514): laminin, beta 4 [K06245]
* LAMC2 (125693240): laminin, gamma 2 [K06246]
* LAMC3 (125702672): laminin, gamma 3 [K06247]
* CHAD (125702375): chondroadherin [K06248]
* RELN (125692200): reelin [K06249; EC 3.4.21.-]
* SPP1 (125691868): secreted phosphoprotein 1 [K06250]
* VTN (125703125): vitronectin [K06251]
* TNXB (125686257): tenascin [K06252]
* TNR (125692939): tenascin [K06252]
* TNN (125692940): tenascin [K06252]
* TNC (125702633): tenascin [K06252]
* IBSP (125692366): integrin binding sialoprotein [K06253]
* TLN1 (125686762): talin-1 isoform X1 [K06271]
* TLN2 (125698027): talin-2 [K06271]
* ILK (125695698): integrin-linked protein kinase isoform X1 [K06272; EC 2.7.11.1]
* PARVA (125694920): alpha-parvin isoform X1 [K06275]
* PARVB (125701770): beta-parvin isoform X1 [K06275]
* PARVG (125702081): gamma-parvin [K06275]
* ITGB2 (125696613): integrin beta-2 isoform X1 [K06464]
* ITGA2B (125684683): LOW QUALITY PROTEIN: integrin alpha-IIb [K06476]
* ITGA1 (125686828): integrin alpha-1 [K06480]
* ITGA2 (125686827): integrin alpha-2 [K06481]
* ITGA4 (125696654): integrin alpha-4 [K06483]
* ITGA6 (125697164): integrin alpha-6 isoform X1 [K06485]
* ITGAV (125697148): integrin alpha-V [K06487]
* ITGB3 (125684646): integrin beta-3 [K06493]
* ITGB4 (125702159): integrin beta-4 isoform X1 [K06525]
* VCAM1 (125692844): vascular cell adhesion protein 1 [K06527]
* ITGA7 (125685398): integrin alpha-7 isoform X1 [K06583]
* ITGA8 (125695864): integrin alpha 8 [K06584]
* ITGA9 (125695805): integrin alpha 9 [K06585]
* ITGA11 (125698211): integrin alpha 11 [K06587]
* ITGB5 (125696816): integrin beta-5 [K06588]
* ITGB6 (125697006): integrin beta-6 isoform X1 [K06589]
* ITGB8 (125695779): integrin beta-8 isoform X1 [K06591]
* MADCAM1 (125685010): mucosal vascular addressin cell adhesion molecule 1 [K06779]
* NPNT (125692625): nephronectin [K06824]
* FBN1 (125698394): fibrillin 1 [K06825]
* MTOR (125703316): serine/threonine-protein kinase mTOR [K07203; EC 2.7.11.1]
* RAC2 (125696109): ras-related C3 botulinum toxin substrate 2 isoform X1 [K07860]
* RAC3 (125702013): ras-related C3 botulinum toxin substrate 3 [K07861]
* COL9A1 (125689437): collagen type IX alpha [K08131]
* COL9A3 (125701156): collagen type IX alpha [K08131]
* 125703995: collagen type IX alpha [K08131]
* CCND2 (125688187): G1/S-specific cyclin-D2 isoform X1 [K10151]
* CCND3 (125684090): G1/S-specific cyclin-D3 isoform X1 [K10152]
* THBS1 (125694377): thrombospondin-1 [K16857]
* PGF (125695248): placenta growth factor isoform X1 [K16859]
* FERMT1 (125689719): kindlin 1 [K17082]
* FERMT2 (125695077): kindlin 2 [K17083]
* PDGFB (125685068): platelet-derived growth factor subunit B [K17386]
* COL2A1 (125685512): collagen type II alpha [K19719]
* NCK2 (125687356): cytoplasmic protein NCK2 [K19862]
* DMP1 (125692123): dentin matrix acidic phosphoprotein 1 [K23328]
* LIMS1 (125689144): LIM and senescent cell antigen-like-containing domain protein 1/2 [K23354]
* LIMS2 (125697771): LIM and senescent cell antigen-like-containing domain protein 1/2 [K23354]
* FRAS1 (125691547): extracelluar matrix protein FRAS1 [K23379]
* FREM1 (125686482): FRAS1-related extracelluar matrix protein 1/2 [K23380]
* FREM2 (125688385): FRAS1-related extracelluar matrix protein 1/2 [K23380]
* FLNB (125698573): filamin-B isoform X1 [K27392]
